Peptidyl-diphthamide biosynthesis in Aspergillus minisclerotigenes

Class: Protein modification. Proteins placed by automatic annotation (unreviewed entries).

Member: 2-(3-amino-3-carboxypropyl)histidine synthase (EC 2.5.1.108). Genes: BDV30DRAFT_121412 (A0A5N6JL75)
  L-histidyl-[translation elongation factor 2] + S-adenosyl-L-methionine = 2-[(3S)-amino-3-carboxypropyl]-L-histidyl-[translation elongation factor 2] + S-methyl-5'-thioadenosine + H(+) [RHEA:36783]
Member: diphthine methyl ester synthase (EC 2.1.1.314). Genes: BDV30DRAFT_222046 (A0A5N6JN69)
  2-[(3S)-amino-3-carboxypropyl]-L-histidyl-[translation elongation factor 2] + 4 S-adenosyl-L-methionine = diphthine methyl ester-[translation elongation factor 2] + 4 S-adenosyl-L-homocysteine + 3 H(+) [RHEA:42652]
Member. Genes: BDV30DRAFT_107036 (A0A5N6J4S4)
  2 [3Fe-4S](0)-[protein] + 2 Fe(2+)-[Dph3] + NADH = 2 [4Fe-4S](1+)-[protein] + 2 [Dph3] + NAD(+) + H(+) [RHEA:71239]
  [3Fe-4S](1+)-[protein] + Fe(2+)-[Dph3] = [3Fe-4S](0)-[protein] + Fe(3+)-[Dph3] [RHEA:71235]
Other members. Genes: BDV30DRAFT_229382 (A0A5N6ITA7), BDV30DRAFT_207246 (A0A5N6JBN1)
